Heme biosynthesis in Halanaerobium hydrogeniformans sapolanicus

Genome GCF_000166415.1 (Clostridia); 3 of 14 orthologous groups present.

- GlnS, Glutamyl-tRNA synthetase (COG0008; EC 6.1.1.17): HALSA_RS09875 (WP_013406429.1, 488 aa)
  tRNA(Glu) + L-glutamate + ATP = L-glutamyl-tRNA(Glu) + AMP + diphosphate
- HemE, Uroporphyrinogen-III decarboxylase (COG0407; EC 4.1.1.37): HALSA_RS05170 (WP_013405553.1, 382 aa), HALSA_RS05190 (WP_013405555.1, 449 aa)
  uroporphyrinogen III + 4 H(+) = coproporphyrinogen III + 4 CO2
- HemN, Coproporphyrinogen III oxidase, SAM-dependent (COG0635; EC 1.3.98.3): HALSA_RS08600 (WP_013406187.1, 384 aa)
  coproporphyrinogen III + 2 S-adenosyl-L-methionine = protoporphyrinogen IX + 2 5'-deoxyadenosine + 2 L-methionine + 2 CO2
Not found in this genome: HemA (COG0373), HemL (COG0001), HemB (COG0113), HemC (COG0181), HemD (COG1587), HemF (COG0408), FldA (COG0716), HemY (COG1232), HemJ (COG1981), HemH (COG0276), CysG2 (COG1648)
